Organism: Pollutimonas bauzanensis. Proteins placed by automatic annotation (unreviewed entries).

Member: enoyl-[acyl-carrier-protein] reductase (NADH) (EC 1.3.1.9). Genes: SAMN04488135_12159 (A0A1M6A9J8)
  a 2,3-saturated acyl-[ACP] + NAD(+) = a (2E)-enoyl-[ACP] + NADH + H(+) [RHEA:10240]
Member: beta-ketoacyl-[acyl-carrier-protein] synthase III (EC 2.3.1.180). Genes: fabH (SAMN04488135_11954, A0A1M5ZVR2)
  malonyl-[ACP] + acetyl-CoA + H(+) = 3-oxobutanoyl-[ACP] + CO2 + CoA [RHEA:12080]
Member: 3-oxoacyl-[acyl-carrier-protein] reductase (EC 1.1.1.100). Genes: SAMN04488135_10367 (A0A1M5SG19), SAMN04488135_11952 (A0A1M5ZW91)
  a (3R)-hydroxyacyl-[ACP] + NADP(+) = a 3-oxoacyl-[ACP] + NADPH + H(+) [RHEA:17397]
Member: beta-ketoacyl-[acyl-carrier-protein] synthase I (EC 2.3.1.41); beta-ketoacyl-[acyl-carrier-protein] synthase II (EC 2.3.1.179). Genes: SAMN04488135_11950 (A0A1M5ZVU8)
  a fatty acyl-[ACP] + malonyl-[ACP] + H(+) = a 3-oxoacyl-[ACP] + holo-[ACP] + CO2 [RHEA:22836]
  (9Z)-hexadecenoyl-[ACP] + malonyl-[ACP] + H(+) = 3-oxo-(11Z)-octadecenoyl-[ACP] + holo-[ACP] + CO2 [RHEA:55040]
Other members. Genes: SAMN04488135_103477 (A0A1M5TTS6), acpP (SAMN04488135_11951, A0A1M5ZVL8)

Pathway: fatty acid biosynthesis (lipid metabolism) in Pollutimonas bauzanensis.
